Pathway: Phosphonate and phosphinate metabolism - Betaproteobacteria bacterium GR16-43
KEGG pathway beba00440
Organism: Betaproteobacteria bacterium GR16-43 (Prokaryotes > Bacteria > Betaproteobacteria > unclassified Betaproteobacteria)
Projected from a reference pathway through KEGG orthologs, so not all of it need apply to this organism.
Class: Metabolism > Metabolism of other amino acids

[Reactions]
* Phosphonoacetaldehyde => Phosphonoacetate. Phosphonoacetaldehyde + NAD+ + H2O <=> Phosphonoacetate + NADH + H+ (R04251, EC 1.2.1.-). Catalysed by phosphonoacetaldehyde dehydrogenase: BWI17_20740.
* Phosphonoacetate => Acetate. Phosphonoacetate + H2O <=> Acetate + Orthophosphate (R00318, EC 3.11.1.2). Catalysed by phosphonoacetate hydrolase: BWI17_20735.
* 2-Aminoethylphosphonate => Phosphonoacetaldehyde. 2-Aminoethylphosphonate + Pyruvate <=> Phosphonoacetaldehyde + L-Alanine (R04152, EC 2.6.1.37). Catalysed by 2-aminoethylphosphonate-pyruvate transaminase: BWI17_20710.
* N-Monomethyl-2-aminoethylphosphonate => Phosphonoacetaldehyde. N-Monomethyl-2-aminoethylphosphonate + Oxygen + H2O <=> Phosphonoacetaldehyde + Methylamine + Hydrogen peroxide (R13384, EC 1.5.3.27). Catalysed by 2-(methylaminoethyl)phosphonate oxidase: BWI17_20690.
* 2-Aminoethylphosphonate => Phosphonoacetaldehyde. 2-Aminoethylphosphonate + Oxygen + H2O <=> Phosphonoacetaldehyde + Ammonia + Hydrogen peroxide (R13389, EC 1.5.3.27). Catalysed by 2-(methylaminoethyl)phosphonate oxidase: BWI17_20690.
